MapMan bin: Solute transport > carrier-mediated transport > VIT family
Species: Eucalyptus grandis
Database: MapMan bin assignment (PLAZA 5.0)
Identifier: 24.2.12
Parent bin: Solute transport > carrier-mediated transport
Child terms with annotated genes: Solute transport > carrier-mediated transport > VIT family > metal cation transporter (VIT) (5); Solute transport > carrier-mediated transport > VIT family > metal cation transporter (MEB) (2); Solute transport > carrier-mediated transport > VIT family > iron cation transporter (VTL) (8)

Solute transport > carrier-mediated transport > VIT family > metal cation transporter (VIT) (5):
- Eucgr.L02831
- LOC104431141 (vacuolar iron transporter 1-like)
- LOC104433052 (vacuolar iron transporter 1-like)
- LOC104435433 (vacuolar iron transporter 1)
- LOC104445927 (uncharacterized LOC104445927)

Solute transport > carrier-mediated transport > VIT family > metal cation transporter (MEB) (2):
- LOC104434131 (membrane protein of ER body-like protein)
- LOC104434141 (membrane protein of ER body-like protein)

Solute transport > carrier-mediated transport > VIT family > iron cation transporter (VTL) (8):
Eucgr.I02184 Eucgr.L03379 LOC104419936 LOC104419937 LOC104419939 LOC104420743 LOC104437479 LOC104449606
